glyoxylate cycle

Organism: Malus domestica
Source: MdomesticaCyc enzyme list, placed on PMN pathways by enzyme name (computationally predicted pathway/genome database)

Reactions in order:
1. acetyl-CoA + H2O + oxaloacetate => citrate + coenzyme A + H+ (EC 2.3.3.3, 2.3.3.16, 2.3.3.1; CITSYN-RXN)
   enzyme: citrate synthase, encoded by MD02G1319300, MD09G1156400, MD12G1118200, MD17G1142900, MD00G1055300
   follows step 6
2. citrate <=> cis-aconitate + H2O (EC 4.2.1.3; ACONITATEDEHYDR-RXN)
   enzyme: aconitase, encoded by MD02G1123700, MD03G1199800, MD03G1199900, MD09G1108800, MD15G1237700, MD17G1096700
3. cis-aconitate + H2O <=> D-threo-isocitrate (EC 4.2.1.3; ACONITATEHYDR-RXN)
   enzyme: aconitase, encoded by MD02G1123700, MD03G1199800, MD03G1199900, MD09G1108800, MD15G1237700, MD17G1096700
4. D-threo-isocitrate => glyoxylate + succinate (EC 4.1.3.1; ISOCIT-CLEAV-RXN)
   enzyme: isocitrate lyase, encoded by MD09G1106500, MD17G1094300
5. acetyl-CoA + H2O + glyoxylate => H+ + (S)-malate + coenzyme A (EC 2.3.3.9; MALSYN-RXN)
   enzyme: malate synthase A, encoded by MD06G1147700, MD14G1161700, MD14G1161800
6. (S)-malate + NAD+ <=> oxaloacetate + NADH + H+ (EC 1.1.1.37; MALATE-DEH-RXN)
   enzyme: malate dehydrogenase, encoded by MD02G1064800, MD02G1194500, MD02G1243100, MD03G1240100, MD04G1101300, MD05G1112700, MD05G1238800, MD06G1026000, MD06G1193800, MD07G1073300, MD07G1263100, MD08G1111500, MD08G1194900, MD09G1203300, MD09G1256600, MD10G1115300, MD10G1216900, MD11G1259400, MD13G1214000, MD13G1268800, MD15G1091000, MD15G1190900, MD15G1195500, MD15G1304800, MD16G1219000, MD17G1077700, MD17G1097700, MD17G1184200, MD01G1052400, MD01G1083300

Genes (46): MD02G1319300, MD09G1156400, MD12G1118200, MD17G1142900, MD00G1055300, MD02G1123700, MD03G1199800, MD03G1199900, MD09G1108800, MD15G1237700, MD17G1096700, MD09G1106500, MD17G1094300, MD06G1147700, MD14G1161700, MD14G1161800, MD02G1064800, MD02G1194500, MD02G1243100, MD03G1240100, MD04G1101300, MD05G1112700, MD05G1238800, MD06G1026000, MD06G1193800, MD07G1073300, MD07G1263100, MD08G1111500, MD08G1194900, MD09G1203300, MD09G1256600, MD10G1115300, MD10G1216900, MD11G1259400, MD13G1214000, MD13G1268800, MD15G1091000, MD15G1190900, MD15G1195500, MD15G1304800, MD16G1219000, MD17G1077700, MD17G1097700, MD17G1184200, MD01G1052400, MD01G1083300

Identifier: GLYOXYLATE-BYPASS
Synonyms: glyoxylate bypass; glyoxylate shunt
Pathway class: Generation of Precursor Metabolites and Energy
Part of: superpathway of glyoxylate cycle and fatty acid degradation
Linked pathways: acetyl-CoA -> pyruvate decarboxylation to acetyl CoA; succinate -> Biosynthesis
Evidence in the reference record: experimental

Summary (from the reference record of this pathway):
General Information: The glyoxylate cycle is involved primarily in the conversion of lipids into carbohydrates, which occurs in germinating oil seeds (for an overview, see superpathway of glyoxylate cycle and fatty acid degradation). This pathway is essentially a modified version of the TCA cycle (see TCA cycle II (plants and fungi)) that bypasses those steps in the cycle that lead to a loss of CO2. This pathway uses a two-step bypass (compared to the TCA cycle), which converts D-isocitrate to form succinate and (S)-malate via the formation of glyoxylate. The two enzymes responsible for this bypass are isocitrate lyase (EC 4.1.3.1) and malate synthase (EC 2.3.3.9).
